Organism: Solanum lycopersicum

Inferred computationally, by protein orthology, from the curated rice pathway; names of forms and residue numbers follow that pathway's proteins.

Steps (the source gives no order; links and order are inferred where one step's product is used by another):

(1) IAA efflux into nucleus
Inputs: PIN/IAA [cytosol]
Outputs: IAA [nucleoplasm]
Where:
  PIN/IAA = complex of PIN protein, IAA
  PIN protein = any of PIN1, Homologues of PIN 1b (LOC_OS11G04190), Homologues of PIN 3a (LOC_OS01G45550)
  Homologues of PIN 1b (LOC_OS11G04190) = any of PIN7, PIN9
  Homologues of PIN 3a (LOC_OS01G45550) = any of PIN4, PIN3
  IAA = indole-3-acetic acid
Followed by: step 2

(2) TIRI-IAA-AUX/IAA interaction (Auxin binds TIR1 and Aux/IAA)
Inputs: IAA + AUX/IAA protein + TIR1/AFB like
Outputs: TIR1-IAA-AUX/IAA complex
Compartment: nucleoplasm
Where:
  AUX/IAA protein = any of Homologues of IAA/AUX (LOC_Os06g22870), Homologues of OsIAA10 - Auxin-responsive Aux/IAA gene family member (LOC_OS02G57250), Homologues of OsIAA11, Homologues of OsIAA17 - Auxin-responsive Aux/IAA gene family member (LOC_OS05G14180), IAA26
  Homologues of IAA/AUX (LOC_Os06g22870) = any of IAA27, IAA8
  Homologues of OsIAA10 - Auxin-responsive Aux/IAA gene family member (LOC_OS02G57250) = any of IAA5, IAA13, Solyc09g064530.3
  Homologues of OsIAA11 = any of LOC101055547, IAA16, IAA17, IAA7
  Homologues of OsIAA17 - Auxin-responsive Aux/IAA gene family member (LOC_OS05G14180) = any of IAA27, IAA8
  TIR1/AFB like = any of LOC100316900, Homologues of TIR1
  Homologues of TIR1 = any of Solyc06g008780.2, LOC100316892
  TIR1-IAA-AUX/IAA complex = complex of AUX/IAA protein, TIR1/AFB like, IAA
Followed by: step 3

(3) Ubiquitination and degradation of AUX/IAA
Inputs: TIR1-IAA-AUX/IAA complex
Compartment: nucleoplasm

(4) ARF inactivation by AUX/IAA
Inputs: ARF + AUX/IAA protein
Outputs: AUX/IAA-ARF complex
Compartment: nucleoplasm
Where:
  ARF = any of Homologues of ARF (LOC_Os11g32110), Homologues of ARF (LOC_Os10g33940), Solyc07g042260.3, ARF3, ARF17, Homologues of ARF12, Solyc04g081235.1, Homologues of auxin response factor (LOC_OS01G70270), ARF1
  Homologues of ARF (LOC_Os11g32110) = any of ARF2A, Solyc12g042077.1
  Homologues of ARF (LOC_Os10g33940) = any of Solyc10g086130.2, ARF10B, ARF10A, ARF16A
  Homologues of ARF12 = any of ARF8a, Solyc02g037530.3
  Homologues of auxin response factor (LOC_OS01G70270) = any of ARF2A, Solyc12g042077.1
  AUX/IAA-ARF complex = complex of ARF, AUX/IAA protein

(5) Clathrin-mediated endocytosis of PIN protein
Inputs: PIN [plasma membrane]
Outputs: PIN protein [endosome]
Where:
  PIN = any of PIN1, Homologues of PIN 1b (LOC_OS11G04190), Homologues of PIN 3a (LOC_OS01G45550)

Participating genes (31): ARF1, ARF10A, ARF10B, ARF16A, ARF17, ARF2A, ARF3, ARF8a, IAA13, IAA16, IAA17, IAA26, IAA27, IAA5, IAA7, IAA8, LOC100316892, LOC100316900, LOC101055547, PIN1, PIN3, PIN4, PIN7, PIN9, Solyc02g037530.3, Solyc04g081235.1, Solyc06g008780.2, Solyc07g042260.3, Solyc09g064530.3, Solyc10g086130.2, Solyc12g042077.1

These steps make up the pathway: Auxin signalling
Plant Reactome R-SLY-5608118; GO: auxin-activated signaling pathway (GO:0009734)

Part of: Hormone signaling, transport, and metabolism; Regulation of seed size